Glycolysis / Gluconeogenesis - Lactobacillus ultunensis
KEGG pathway luu00010
Organism: Lactobacillus ultunensis (Prokaryotes > Bacteria > Bacilli > Lactobacillus)
Genes are placed on KEGG's reference pathway by orthology. The organism may not use every step.
Class: Metabolism > Carbohydrate metabolism

[Glycolysis, core module involving three-carbon compounds (module M00002, complete in this genome)]
1. Glycerone phosphate <=> D-Glyceraldehyde 3-phosphate. D-Glyceraldehyde 3-phosphate <=> Glycerone phosphate (R01015, EC 5.3.1.1). Catalysed by triosephosphate isomerase (TIM): H4B44_07665.
2. D-Glyceraldehyde 3-phosphate <=> 3-Phospho-D-glyceroyl phosphate. D-Glyceraldehyde 3-phosphate + Orthophosphate + NAD+ <=> 3-Phospho-D-glyceroyl phosphate + NADH + H+ (R01061, EC 1.2.1.12). Catalysed by glyceraldehyde 3-phosphate dehydrogenase (phosphorylating): gap (H4B44_07675).
3. 3-Phospho-D-glyceroyl phosphate <=> 3-Phospho-D-glycerate. ATP + 3-Phospho-D-glycerate <=> ADP + 3-Phospho-D-glyceroyl phosphate (R01512, EC 2.7.2.3). Catalysed by phosphoglycerate kinase: H4B44_07670.
4. 3-Phospho-D-glycerate <=> 2-Phospho-D-glycerate. 2-Phospho-D-glycerate <=> 3-Phospho-D-glycerate (R01518, EC 5.4.2.11). Catalysed by 2,3-bisphosphoglycerate-dependent phosphoglycerate mutase: H4B44_01045, H4B44_02050.
5. 2-Phospho-D-glycerate <=> Phosphoenolpyruvate. 2-Phospho-D-glycerate <=> Phosphoenolpyruvate + H2O (R00658, EC 4.2.1.11). Catalysed by enolase 1/2/3: eno (H4B44_06685).
6. Phosphoenolpyruvate => Pyruvate. ATP + Pyruvate <=> ADP + Phosphoenolpyruvate (R00200, EC 2.7.1.40). Catalysed by pyruvate kinase: pyk (H4B44_06375).

[Glycolysis (Embden-Meyerhof pathway), glucose => pyruvate (module M00001, partly present)]
1. alpha-D-Glucose => alpha-D-Glucose 6-phosphate. Reaction R01786 or R02189 or R09085. No gene is listed for this step.
2. alpha-D-Glucose 6-phosphate <=> D-Fructose 6-phosphate (R13199, EC 5.3.1.9). Catalysed by glucose-6-phosphate isomerase: H4B44_07375.
3. D-Fructose 6-phosphate => D-Fructose 1,6-bisphosphate. ATP + D-Fructose 6-phosphate <=> ADP + D-Fructose 1,6-bisphosphate (R00756, EC 2.7.1.11). Catalysed by 6-phosphofructokinase 1: pfkA (H4B44_06380).
4. D-Fructose 1,6-bisphosphate <=> Glycerone phosphate + D-Glyceraldehyde 3-phosphate (R01068, EC 4.1.2.13). Catalysed by fructose-bisphosphate aldolase, class II: H4B44_03145.
5. Glycerone phosphate <=> D-Glyceraldehyde 3-phosphate. Reaction R01015 (H4B44_07665), as in step 1 of module M00002.
6. D-Glyceraldehyde 3-phosphate <=> 3-Phospho-D-glyceroyl phosphate. Reaction R01061 (gap), as in step 2 of module M00002.
7. 3-Phospho-D-glyceroyl phosphate <=> 3-Phospho-D-glycerate. Reaction R01512 (H4B44_07670), as in step 3 of module M00002.
8. 3-Phospho-D-glycerate <=> 2-Phospho-D-glycerate. Reaction R01518 (H4B44_01045, H4B44_02050), as in step 4 of module M00002.
9. 2-Phospho-D-glycerate <=> Phosphoenolpyruvate. Reaction R00658 (eno), as in step 5 of module M00002.
10. Phosphoenolpyruvate => Pyruvate. Reaction R00200 (pyk), as in step 6 of module M00002.

[Further reactions]
* Oxaloacetate => Phosphoenolpyruvate. ATP + Oxaloacetate <=> ADP + Phosphoenolpyruvate + CO2 (R00341, EC 4.1.1.49). Catalysed by phosphoenolpyruvate carboxykinase (ATP): H4B44_08945.
* alpha-D-Glucose <=> beta-D-Glucose (R01602, EC 5.1.3.3). Catalysed by aldose 1-epimerase: H4B44_01055, H4B44_03720.
* alpha-D-Glucose 6-phosphate <=> beta-D-Glucose 6-phosphate (R02739, EC 5.3.1.9). Catalysed by glucose-6-phosphate isomerase: H4B44_07375.
* alpha-D-Glucose 6-phosphate <=> beta-D-Fructose 6-phosphate (R02740, EC 5.3.1.9). Catalysed by glucose-6-phosphate isomerase: H4B44_07375.
* (S)-Lactate <=> Pyruvate. (S)-Lactate + NAD+ <=> Pyruvate + NADH + H+ (R00703, EC 1.1.1.27). Catalysed by L-lactate dehydrogenase: H4B44_06615, H4B44_01720, H4B44_03530.
* Ethanol <=> Acetaldehyde. Ethanol + NAD+ <=> Acetaldehyde + NADH + H+ (R00754, EC 1.1.1.1). Catalysed by acetaldehyde dehydrogenase / alcohol dehydrogenase: adhE (H4B44_08975).
* D-Glucose 1-phosphate <=> alpha-D-Glucose 6-phosphate (R00959, EC 5.4.2.2). Catalysed by phosphoglucomutase: H4B44_07735.
* D-Glucose => alpha-D-Glucose 6-phosphate. Protein N(pi)-phospho-L-histidine + D-Glucose <=> Protein histidine + alpha-D-Glucose 6-phosphate (R02738, EC 2.7.1.199). Catalysed by sugar PTS system EIIA component: H4B44_08105.
* Salicin => Salicin 6-phosphate. Protein N(pi)-phospho-L-histidine + Salicin <=> Protein histidine + Salicin 6-phosphate (R04394, EC 2.7.1.-). Catalysed by sugar PTS system EIIA component: H4B44_08105.
* Salicin 6-phosphate => beta-D-Glucose 6-phosphate. Salicin 6-phosphate + H2O <=> Salicyl alcohol + beta-D-Glucose 6-phosphate (R05134, EC 3.2.1.86). Catalysed by 6-phospho-beta-glucosidase: H4B44_06705, H4B44_06725, H4B44_06760, H4B44_07550, H4B44_08670, H4B44_01430, H4B44_03670, H4B44_06005.
* Arbutin => Arbutin 6-phosphate. Protein N(pi)-phospho-L-histidine + Arbutin <=> Protein histidine + Arbutin 6-phosphate (R05132, EC 2.7.1.-). Catalysed by sugar PTS system EIIA component: H4B44_08105.
* Arbutin 6-phosphate => beta-D-Glucose 6-phosphate. Arbutin 6-phosphate + H2O <=> Hydroquinone + beta-D-Glucose 6-phosphate (R05133, EC 3.2.1.86). Catalysed by 6-phospho-beta-glucosidase: H4B44_06705, H4B44_06725, H4B44_06760, H4B44_07550, H4B44_08670, H4B44_01430, H4B44_03670, H4B44_06005.

[Modules complete in this genome]
* Glycolysis, core module involving three-carbon compounds (M00002)
